Vesicle trafficking > post-Golgi trafficking > vesicle tethering > RAB-GTPase membrane association > RAB-GTPase GDP-dissociation inhibitor (RAB-GDI)
Medicago truncatula, MapMan bin assignment (PLAZA 5.0)

Identifier: 22.3.4.4.2
Parent bin: Vesicle trafficking > post-Golgi trafficking > vesicle tethering > RAB-GTPase membrane association

Genes assigned to this bin (2):
- Medtr4g093980
- Medtr8g088620
